LPS lipid A biosynthesis in Calderihabitans maritimus

Class: Bacterial outer membrane biogenesis. Proteins placed by automatic annotation (unreviewed entries).

Member: glucosamine-1-phosphate N-acetyltransferase (EC 2.3.1.157); UDP-N-acetylglucosamine diphosphorylase (EC 2.7.7.23). Genes: glmU (KKC1_08180, A0A1Z5HQL1)
  alpha-D-glucosamine 1-phosphate + acetyl-CoA = N-acetyl-alpha-D-glucosamine 1-phosphate + CoA + H(+) [RHEA:13725]
  N-acetyl-alpha-D-glucosamine 1-phosphate + UTP + H(+) = UDP-N-acetyl-alpha-D-glucosamine + diphosphate [RHEA:13509]
